Organism: Gramella jeungdoensis. Proteins placed by automatic annotation (unreviewed entries).

Sub-pathway: 1-deoxy-D-xylulose 5-phosphate from D-glyceraldehyde 3-phosphate and pyruvate
Step 1 of 1: 1-deoxy-D-xylulose-5-phosphate synthase (EC 2.2.1.7). Genes: dxs (E2488_10760, A0A4Y8ARV7)
  D-glyceraldehyde 3-phosphate + pyruvate + H(+) = 1-deoxy-D-xylulose 5-phosphate + CO2 [RHEA:12605]

Pathway: 1-deoxy-D-xylulose 5-phosphate biosynthesis (metabolic intermediate biosynthesis) in Gramella jeungdoensis.
